Organism: Parapedobacter composti. Proteins placed by automatic annotation (unreviewed entries).

Sub-pathway: 2-oxobutanoate from L-threonine
Step 1 of 1: threonine ammonia-lyase (EC 4.3.1.19). Genes: ilvA (SAMN05421747_101207, A0A1I1E5X1)
  L-threonine = 2-oxobutanoate + NH4(+) [RHEA:22108]

Sub-pathway: L-isoleucine from 2-oxobutanoate
Step 1 of 4: acetolactate synthase (EC 2.2.1.6). Genes: SAMN05421747_101215 (A0A1I1E185), SAMN05421747_101216 (A0A1I1E5C9)
  2 pyruvate + H(+) = (2S)-2-acetolactate + CO2 [RHEA:25249]
Step 3 of 4: dihydroxy-acid dehydratase (EC 4.2.1.9). Genes: ilvD (SAMN05421747_101217, A0A1I1DZU9)
  (2R)-2,3-dihydroxy-3-methylbutanoate = 3-methyl-2-oxobutanoate + H2O [RHEA:24809]
  (2R,3R)-2,3-dihydroxy-3-methylpentanoate = (S)-3-methyl-2-oxopentanoate + H2O [RHEA:27694]
Step 3 of 4: dihydroxy-acid dehydratase (EC 4.2.1.9). Genes: ilvD (SAMN05421747_1182, A0A1I1L7H5)
  (2R,3R)-2,3-dihydroxy-3-methylpentanoate = (S)-3-methyl-2-oxopentanoate + H2O [RHEA:27694]
  (2R)-2,3-dihydroxy-3-methylbutanoate = 3-methyl-2-oxobutanoate + H2O [RHEA:24809]
Step 4 of 4: branched-chain-amino-acid transaminase (EC 2.6.1.42). Genes: ilvE (SAMN05421747_101218, A0A1I1E067)
  L-isoleucine + 2-oxoglutarate = (S)-3-methyl-2-oxopentanoate + L-glutamate [RHEA:24801]
  L-leucine + 2-oxoglutarate = 4-methyl-2-oxopentanoate + L-glutamate [RHEA:18321]
  L-valine + 2-oxoglutarate = 3-methyl-2-oxobutanoate + L-glutamate [RHEA:24813]
Step 4 of 4: branched-chain-amino-acid transaminase (EC 2.6.1.42). Genes: SAMN05421747_102108 (A0A1I1EY56)
  L-valine + 2-oxoglutarate = 3-methyl-2-oxobutanoate + L-glutamate [RHEA:24813]
  L-leucine + 2-oxoglutarate = 4-methyl-2-oxopentanoate + L-glutamate [RHEA:18321]
  L-isoleucine + 2-oxoglutarate = (S)-3-methyl-2-oxopentanoate + L-glutamate [RHEA:24801]

Not placed at a step:
Other members. Genes: SAMN05421747_101213 (A0A1I1E579)

Pathway: L-isoleucine biosynthesis (amino-acid biosynthesis) in Parapedobacter composti.
